L-rhamnose degradation in Rahnella woolbedingensis

Class: Carbohydrate degradation. Proteins placed by automatic annotation (unreviewed entries).

Sub-pathway: glycerone phosphate from L-rhamnose
Step 1 of 3: L-rhamnose isomerase (EC 5.3.1.14). Genes: rhaA (D6C13_09690, A0A419NAT0)
  L-rhamnopyranose = L-rhamnulose [RHEA:23160]
Step 2 of 3: rhamnulokinase (EC 2.7.1.5). Genes: rhaB (D6C13_09685, A0A419NAF8)
  L-rhamnulose + ATP = L-rhamnulose 1-phosphate + ADP + H(+) [RHEA:20117]
Step 3 of 3: rhamnulose-1-phosphate aldolase (EC 4.1.2.19). Genes: rhaD (D6C13_09695, A0A419NAP7)
  L-rhamnulose 1-phosphate = (S)-lactaldehyde + dihydroxyacetone phosphate [RHEA:19689]
